Glycine biosynthesis in Mesorhizobium helmanticense

Class: Amino-acid biosynthesis. Proteins placed by automatic annotation (unreviewed entries).

Sub-pathway: glycine from L-serine
Step 1 of 1: glycine hydroxymethyltransferase (EC 2.1.2.1). Genes: glyA (C9427_00880, A0A2T4J2P5)
  (6R)-5,10-methylene-5,6,7,8-tetrahydrofolate + glycine + H2O = (6S)-5,6,7,8-tetrahydrofolate + L-serine [RHEA:15481]
